One subsystem of Path2Models BMID000000142356, a genome-scale metabolic model of Streptomyces hygroscopicus subsp. jinggangensis (strain 5008): 29 reactions and 31 genes.
The model assigns no subsystems; reactions are grouped by the KEGG pathway of their KEGG reaction, so a group may be only a fragment of its pathway. Arrows are two-way because the pipeline did not curate directions.

- H2O + L-cystathionine dizwitterion ⇌ homocysteine zwitterion + L-serine in the intracellular. L-serine hydro-lyase (adding homocysteine; L-cystathionine-forming) (EC 4.2.1.22), encoded by SHJG_4550.
- L-methionine zwitterion + (6S)-5,6,7,8-tetrahydrofolate ⇌ homocysteine zwitterion + 5-methyltetrahydrofolate(2-) in the intracellular. 5-Methyltetrahydrofolate:L-homocysteine S-methyltransferase (EC 2.1.1.13, 2.1.1.14), encoded by SHJG_3096 or SHJG_7208.
- H2O + L-cystathionine dizwitterion ⇌ homocysteine zwitterion + NH4(+) + pyruvate in the intracellular. L-cystathionine L-homocysteine-lyase (deaminating; pyruvate-forming) (EC 4.4.1.8), encoded by SHJG_8383.
- S-adenosyl-L-homocysteine + H2O ⇌ homocysteine zwitterion + adenosine in the intracellular. S-Adenosyl-L-homocysteine hydrolase (EC 3.3.1.1), encoded by SHJG_0873 or SHJG_4488.
- H(+) + S-adenosyl-L-homocysteine + L-methionine zwitterion ⇌ homocysteine zwitterion + S-adenosyl-L-methionine in the intracellular. S-Adenosyl-L-methionine:L-homocysteine S-methyltransferase (EC 2.1.1.-, 2.1.1.10), encoded by SHJG_7208 or SHJG_3096.
- H2O + ATP + L-methionine zwitterion ⇌ diphosphate(3-) + S-adenosyl-L-methionine + phosphate in the intracellular. ATP:L-methionine S-adenosyltransferase (EC 2.5.1.6), encoded by SHJG_2901.
- H(+) + a DNA 5-methylcytosine + S-adenosyl-L-homocysteine ⇌ DNA-Cytosines + S-adenosyl-L-methionine in the intracellular. S-Adenosyl-L-methionine:DNA (cytosine-5-)-methyltransferase (EC 2.1.1.37), encoded by SHJG_7966.
- O-acetyl-L-homoserine zwitterion + hydrogen sulfide ⇌ homocysteine zwitterion + acetate in the intracellular. O-acetyl-L-homoserine:hydrogen sulfide S-(3-amino-3-carboxypropyl)transferase (EC 2.5.1.49, 4.2.99.10, 4.2.99.8), encoded by SHJG_1341.
- acetate + L-cysteine zwitterion ⇌ O-acetyl-L-serine zwitterion + hydrogen sulfide in the intracellular. O3-acetyl-L-serine:hydrogen-sulfide 2-amino-2-carboxyethyltransferase (EC 2.5.1.47, 2.5.1.49, 2.5.1.65, 4.2.99.8), encoded by SHJG_0605 or SHJG_1667 or SHJG_2496 or SHJG_4386 or SHJG_5929 or SHJG_7059 or SHJG_8381.
- H(+) + S-sulfo-L-cysteine + acetate ⇌ trioxidosulfanidosulfate(1-) + O-acetyl-L-serine zwitterion in the intracellular. O3-Acetyl-L-serine acetate-lyase (adding hydrogen sulfide) (EC 2.5.1.47, 2.5.1.48), encoded by SHJG_4386.
- pyruvate + trioxidosulfanidosulfate(1-) ⇌ 3-mercaptopyruvate + HSO(3)(-) in the intracellular. 3-Mercaptopyruvate:cyanide sulfurtransferase (EC 2.8.1.2), encoded by SHJG_1339 or SHJG_4909 or SHJG_6953.
- H(+) + NADH(2-) + 3-mercaptopyruvate ⇌ NAD(+) + 3-Mercaptolactate in the intracellular. 3-Mercaptolactate:NAD+ oxidoreductase (EC 1.1.1.27), encoded by SHJG_p259.
- H(+) + NADH(2-) + L-aspartate 4-semialdehyde ⇌ L-homoserine zwitterion + NAD(+) in the intracellular. L-Homoserine:NAD+ oxidoreductase (EC 1.1.1.3), encoded by SHJG_6435.
- H(+) + L-aspartate 4-semialdehyde + NADPH ⇌ L-homoserine zwitterion + NADP(+) in the intracellular. L-homoserine:NADP+ oxidoreductase (EC 1.1.1.3), encoded by SHJG_6435.
- CoA + O-acetyl-L-homoserine zwitterion ⇌ acetyl-CoA(4-) + L-homoserine zwitterion in the intracellular. Acetyl-CoA:L-homoserine O-acetyltransferase (EC 2.3.1.31), encoded by SHJG_1340.
- H(+) + 4-phosphonato-L-aspartic acid(2-) + NADPH ⇌ L-aspartate 4-semialdehyde + NADP(+) + phosphate in the intracellular. L-Aspartate-4-semialdehyde:NADP+ oxidoreductase (phosphorylating) (EC 1.2.1.11), encoded by SHJG_4142 or SHJG_5411.
- H(+) + thioredoxin + trioxidosulfanidosulfate(1-) + O-acetyl-L-homoserine zwitterion ⇌ homocysteine zwitterion + thioredoxin disulfide + acetate + HSO(3)(-) in the intracellular. O-acetyl-L-homoserine acetate-lyase (L-homocysteine forming) (EC 2.5.1.49), encoded by SHJG_1341.
- homocysteine zwitterion + betaine ⇌ N,N-dimethylglycine zwitterion + L-methionine zwitterion in the intracellular. Trimethylaminoacetate:L-homosysteine S-methyltransferase (EC 2.1.1.5), encoded by SHJG_3096 or SHJG_7208.
- H2O + L-methionine zwitterion ⇌ NH4(+) + 2-oxobutanoate + methanethiol in the intracellular. L-methionine methanethiol-lyase (deaminating;2-oxobutanoate-forming) (EC 4.4.1.11), encoded by SHJG_2707.
- H2O + L-cystine zwitterion ⇌ NH4(+) + pyruvate + 3-disulfanyl-L-alanine zwitterion in the intracellular. L-Cystine L-Cysteine-lyase (deaminating) (EC 4.4.1.1, 4.4.1.8), encoded by SHJG_8383.
- H2O + D-cysteine zwitterion ⇌ H(+) + NH4(+) + pyruvate + hydrogen sulfide in the intracellular. D-cysteine sulfide-lyase (deaminating; pyruvate-forming) (EC 4.4.1.15), encoded by SHJG_8020.
- H2O + L-cysteine zwitterion ⇌ H(+) + NH4(+) + pyruvate + hydrogen sulfide in the intracellular. L-Cysteine hydrogen-sulfide-lyase (deaminating; pyruvate-forming) (EC 4.1.99.1, 4.4.1.1, 4.4.1.8), encoded by SHJG_8383.
- homocysteine zwitterion + 5-methyltetrahydropteroyltri-L-glutamate(4-) ⇌ tetrahydropteroyltri-L-glutamate(4-) + L-methionine zwitterion in the intracellular. 5-Methyltetrahydropteroyltri-L-glutamate:L-homocysteine S-methyltransferase (EC 2.1.1.14), encoded by SHJG_3096 or SHJG_7208.
- 2-aminoacrylic acid + H2O ⇌ L-serine in the intracellular. L-Serine hydro-lyase (EC 4.3.1.17), encoded by SHJG_6558.
- ATP + L-aspartate(1-) ⇌ 4-phosphonato-L-aspartic acid(2-) + ADP in the intracellular. ATP:L-aspartate 4-phosphotransferase (EC 2.7.2.4), encoded by SHJG_5410.
- S-methyl-5-thio-alpha-D-ribose 1-phosphate(2-) ⇌ S-methyl-5-thio-D-ribulose 1-phosphate(2-) in the intracellular. 5-Methylthio-5-deoxy-D-ribose-1-phosphate ketol-isomerase (EC 5.3.1.23), encoded by SHJG_4479.
- adenine + S-methyl-5-thio-alpha-D-ribose 1-phosphate(2-) ⇌ 5'-S-methyl-5'-thioadenosine + phosphate in the intracellular. S-methyl-5'-thioadenosine:phosphate S-methyl-5-thio-alpha-D-ribosyl-transferase (EC 2.4.2.28), encoded by SHJG_4658.
- H(+) + spermidine(3+) + 5'-S-methyl-5'-thioadenosine ⇌ putrescine + S-adenosylmethioninaminium in the intracellular. S-adenosylmethioninamine:putrescine 3-aminopropyltransferase (EC 2.5.1.16), encoded by SHJG_5382.
- H(+) + 5'-S-methyl-5'-thioadenosine + spermine(4+) ⇌ spermidine(3+) + S-adenosylmethioninaminium in the intracellular. S-adenosylmethioninamine:spermidine 3-aminopropyltransferase (EC 2.5.1.16, 2.5.1.22), encoded by SHJG_5382.

Genes: SHJG_4550, SHJG_5410, SHJG_4142, SHJG_5411, SHJG_6435, SHJG_4479, SHJG_4658, SHJG_5382, SHJG_3096, SHJG_7208, SHJG_8383, SHJG_2901, SHJG_0873, SHJG_4488, SHJG_7966, SHJG_2707, SHJG_0605, SHJG_1667, SHJG_2496, SHJG_4386, SHJG_5929, SHJG_7059, SHJG_8381, SHJG_6558, SHJG_8020, SHJG_1339, SHJG_4909, SHJG_6953, SHJG_p259, SHJG_1340, SHJG_1341

Subsystem: Cysteine and methionine metabolism